Glutathione biosynthesis in Microbulbifer yueqingensis

Class: Sulfur metabolism. Proteins placed by automatic annotation (unreviewed entries).

Sub-pathway: glutathione from L-cysteine and L-glutamate
Step 1 of 2: glutamate--cysteine ligase (EC 6.3.2.2). Genes: gshA (SAMN05216212_2240, A0A1G9BH49)
  L-cysteine + L-glutamate + ATP = gamma-L-glutamyl-L-cysteine + ADP + phosphate + H(+) [RHEA:13285]
Step 2 of 2: glutathione synthase (EC 6.3.2.3). Genes: gshB (SAMN05216212_2704, A0A1G9D1H7)
  gamma-L-glutamyl-L-cysteine + glycine + ATP = glutathione + ADP + phosphate + H(+) [RHEA:13557]
